EMBL GEMs Arenitalea lutea P7 3 5: Transport, Outer Membrane Porin
Organism: Arenitalea lutea P7 3 5
63 reactions and 4 genes.
The model file names no subsystems; reactions are grouped by the subsystem or pathway that their identifiers have in BiGG, VMH, KEGG or MetaCyc, so a group may be only a fragment of its pathway.

reaction | equation | compartment | EC | gene rule | PMID
4PEPTtex: LalaDgluMdapDala (pentapeptide) transport via diffusion (extracellular to periplasm) | L-alanine-D-glutamate-meso-2,6-diaminoheptanedioate-D-alanine [extracellular space] <=> L-alanine-D-glutamate-meso-2,6-diaminoheptanedioate-D-alanine [periplasm] | several | - | - | -
5DGLCNtex: 5-Dehydro-D-gluconate transport via diffusion (extracellular to periplasm) | 5-Dehydro-D-gluconate [extracellular space] <=> 5-Dehydro-D-gluconate [periplasm] | several | - | - | -
ACtex: Acetate transport via diffusion (extracellular to periplasm) | Acetate [extracellular space] <=> Acetate [periplasm] | several | - | WP_019385995.1 or WP_019387373.1 | -
ALAALAtex: D-alanyl-D-alanine (DalaDala) transport via diffusion (extracellular to periplasm) | D-Alanyl-D-alanine [extracellular space] <=> D-Alanyl-D-alanine [periplasm] | several | - | - | -
ANHGMtex: GlcNAc-anhMurNAc transport via diffusion (extracellular to periplasm) | N-Acetyl-D-glucosamine(anhydrous)N-Acetylmuramic acid [extracellular space] <=> N-Acetyl-D-glucosamine(anhydrous)N-Acetylmuramic acid [periplasm] | several | - | - | -
ASNtex: L-asparagine transport via diffusion (extracellular to periplasm) | L-Asparagine [extracellular space] <=> L-Asparagine [periplasm] | several | - | - | -
ASO3tex: Arsenite transport via diffusion (extracellular to periplasm) | Arsenite [extracellular space] <=> Arsenite [periplasm] | several | - | - | -
BUTtex: Butyrate transport via diffusion (extracellular to periplasm) | Butyrate (n-C4:0) [extracellular space] <=> Butyrate (n-C4:0) [periplasm] | several | - | WP_019385995.1 or WP_019387373.1 | -
CA2tex: Calcium (Ca+2) transport via diffusion (extracellular to periplasm) | Calcium [extracellular space] <=> Calcium [periplasm] | several | 3.6.3.8 | WP_019385995.1 or WP_019387373.1 | -
CD2tex: Cadmium (Cd+2) transport via diffusion (extracellular to periplasm) | Cadmium [extracellular space] <=> Cadmium [periplasm] | several | - | WP_019385995.1 or WP_019387373.1 | -
CGLYtex: L-Cysteinylglycine transport via diffusion (extracellular to periplasm) | Cys-Gly [extracellular space] <=> Cys-Gly [periplasm] | several | - | - | -
CLBtex: Cellobiose transport transport via diffusion extracellular to periplasm | Cellobiose [extracellular space] <=> Cellobiose [periplasm] | several | - | WP_019388482.1 | -
CLBtpp: Cellobiose transport via permease | Cellobiose [periplasm] => Cellobiose [cytosol] | several | - | - | -
CLtex: Chloride (Cl-1) transport via diffusion (extracellular to periplasm) | Chloride [extracellular space] <=> Chloride [periplasm] | several | - | WP_019385995.1 or WP_019387373.1 | -
CO2tex: CO2 transport via diffusion (extracellular to periplasm) | CO2 [extracellular space] <=> CO2 [periplasm] | several | - | WP_019385995.1 or WP_019387373.1 | -
COBALT2tex: Cobalt (Co+2) transport via diffusion (extracellular to periplasm) | Co2+ [extracellular space] <=> Co2+ [periplasm] | several | - | WP_019385995.1 or WP_019387373.1 | -
CU2tex: Copper (Cu+2) transport via diffusion (extracellular to periplasm) | Cu2+ [extracellular space] <=> Cu2+ [periplasm] | several | - | WP_019385995.1 or WP_019387373.1 | -
DALAtex: D-Alanine transport via diffusion (extracellular to periplasm) | D-Alanine [extracellular space] <=> D-Alanine [periplasm] | several | - | - | -
DARBtex: D-arabinose transport via diffusion (extracellular to periplasm) | D Arabinose [extracellular space] <=> D Arabinose [periplasm] | several | - | WP_019388482.1 | -
ETOHtex: Ethanol transport via diffusion (extracellular to periplasm) | Ethanol [extracellular space] <=> Ethanol [periplasm] | several | - | WP_019385995.1 or WP_019387373.1 | -
FE2tex: Iron (II) transport via diffusion (extracellular to periplasm) | Fe2+ [extracellular space] <=> Fe2+ [periplasm] | several | - | WP_019385995.1 or WP_019387373.1 | -
FE3tex: Iron (III) transport via diffusion (extracellular to periplasm) | Fe3+ [extracellular space] <=> Fe3+ [periplasm] | several | - | WP_019385995.1 or WP_019387373.1 | -
FORtex: Formate transport via diffusion (extracellular to periplasm) | Formate [extracellular space] <=> Formate [periplasm] | several | - | WP_019385995.1 or WP_019387373.1 | -
G3PEtex: Glycero-3-phosphoethanolamine transport via diffusion (extracellular to periplasm) | Sn-Glycero-3-phosphoethanolamine [extracellular space] <=> Sn-Glycero-3-phosphoethanolamine [periplasm] | several | - | - | -
GAL1Ptex: D-galactose 1-phosphate transport via diffusion (extracellular to periplasm) | Alpha-D-Galactose 1-phosphate [extracellular space] <=> Alpha-D-Galactose 1-phosphate [periplasm] | several | - | - | -
GALCTNLtex: L-galactonate transport via diffusion (extracellular to periplasm) | L-Galactonate [extracellular space] <=> L-Galactonate [periplasm] | several | - | - | -
GALtex: D-galactose transport via diffusion (extracellular to periplasm) | D-Galactose [extracellular space] <=> D-Galactose [periplasm] | several | - | - | -
GALURtex: D-galacturonate transport via diffusion (extracellular to periplasm) | D-Galacturonate [extracellular space] <=> D-Galacturonate [periplasm] | several | - | WP_019385995.1 or WP_019387373.1 | -
GLCURtex: D-glucuronat transport via diffusion (extracellular to periplasm) | D-Glucuronate [extracellular space] <=> D-Glucuronate [periplasm] | several | - | WP_019385995.1 or WP_019387373.1 | -
GLNtex: L-glutamine transport via diffusion (extracellular to periplasm) | L-Glutamine [extracellular space] <=> L-Glutamine [periplasm] | several | - | - | -
GLYCtex: Glycerol transport via diffusion (extracellular to periplasm) | Glycerol [extracellular space] <=> Glycerol [periplasm] | several | - | WP_019385995.1 or WP_019387373.1 | -
GTHRDtex: Glutathione transport via diffusion (extracellular to periplasm) | Reduced glutathione [extracellular space] <=> Reduced glutathione [periplasm] | several | - | - | -
H2Otex: H2O transport via diffusion (extracellular to periplasm) | H2O [extracellular space] <=> H2O [periplasm] | several | - | WP_019385995.1 or WP_019387373.1 or WP_019388091.1 (can also be spontaneous) | -
H2tex: Hydrogen transport via diffusion (extracellular to periplasm) | H2 [extracellular space] <=> H2 [periplasm] | several | - | WP_019385995.1 or WP_019387373.1 | -
Htex: Proton transport via diffusion (extracellular to periplasm) | H+ [extracellular space] <=> H+ [periplasm] | several | - | WP_019385995.1 or WP_019387373.1 | -
HYXNtex: Hypoxanthine transport via diffusion (extracellular to periplasm) | Hypoxanthine [extracellular space] <=> Hypoxanthine [periplasm] | several | - | WP_019385995.1 or WP_019387373.1 | -
IDONtex: L-idonate transport via diffusion (extracellular to periplasm) | L-Idonate [extracellular space] <=> L-Idonate [periplasm] | several | - | - | -
INSTtex: Inositol transport via diffusion (extracellular to periplasm) | Myo-Inositol [extracellular space] <=> Myo-Inositol [periplasm] | several | - | - | -
Ktex: Potassium transport via diffusion (extracellular to periplasm) | Potassium [extracellular space] <=> Potassium [periplasm] | several | - | WP_019385995.1 or WP_019387373.1 | -
LALALGLUtex: L-alanyl-L-glutamate transport via diffusion (extracellular to periplasm) | L-alanine-L-glutamate [extracellular space] <=> L-alanine-L-glutamate [periplasm] | several | - | - | -
LCTStex: Lactose transport via diffusion (extracellular to periplasm) | Lactose [extracellular space] <=> Lactose [periplasm] | several | - | - | -
LEUtex: L-leucine transport via diffusion (extracellular to periplasm) | L-Leucine [extracellular space] <=> L-Leucine [periplasm] | several | - | WP_019385995.1 or WP_019387373.1 | -
MEOHtex: Methanol transport via diffusion (extracellular to periplasm) | Methanol [extracellular space] <=> Methanol [periplasm] | several | - | WP_019385995.1 or WP_019387373.1 | -
MG2tex: Magnesium (Mg+2) transport via diffusion (extracellular to periplasm) | Magnesium [extracellular space] <=> Magnesium [periplasm] | several | - | WP_019385995.1 or WP_019387373.1 | -
MNtex: Manganese (Mn+2) transport via diffusion (extracellular to periplasm) | Mn2+ [extracellular space] <=> Mn2+ [periplasm] | several | - | WP_019385995.1 or WP_019387373.1 | -
MOBDtex: Molybdate transport via diffusion (extracellular to periplasm) | Molybdate [extracellular space] <=> Molybdate [periplasm] | several | - | WP_019385995.1 or WP_019387373.1 | -
NAtex: Sodium transport via diffusion (extracellular to periplasm) | Sodium [extracellular space] <=> Sodium [periplasm] | several | - | WP_019385995.1 or WP_019387373.1 | -
NH4tex: Ammonia transport via diffusion (extracellular to periplasm) | Ammonium [extracellular space] <=> Ammonium [periplasm] | several | - | WP_019385995.1 or WP_019387373.1 (can also be spontaneous) | -
NI2tex: Nickel transport via diffusion (extracellular to periplasm) | Nickel [extracellular space] <=> Nickel [periplasm] | several | - | WP_019385995.1 or WP_019387373.1 | -
NMNtex: NMN transport via diffusion (extracellular to periplasm) | NMN [extracellular space] <=> NMN [periplasm] | several | - | - | -
NO2tex: Nitrite transport via diffusion (extracellular to periplasm) | Nitrite [extracellular space] <=> Nitrite [periplasm] | several | - | WP_019385995.1 or WP_019387373.1 | -
NO3tex: Nitrate transport via diffusion (extracellular to periplasm) | Nitrate [extracellular space] <=> Nitrate [periplasm] | several | - | WP_019385995.1 or WP_019387373.1 | -
PItex: Phosphate transport via diffusion (extracellular to periplasm) | Phosphate [extracellular space] <=> Phosphate [periplasm] | several | - | WP_019385995.1 or WP_019387373.1 | -
PPAtex: Propionate transport via diffusion | Propionate (n-C3:0) [extracellular space] <=> Propionate (n-C3:0) [periplasm] | several | - | WP_019385995.1 or WP_019387373.1 | -
PROGLYtex: L-Prolinylglycine transport via diffusion (extracellular to periplasm) | L-Prolinylglycine [extracellular space] <=> L-Prolinylglycine [periplasm] | several | - | - | -
PYRtex: Pyruvate transport via diffusion (extracellular to periplasm) | Pyruvate [extracellular space] <=> Pyruvate [periplasm] | several | - | WP_019385995.1 or WP_019387373.1 | -
RAFFtex: Raffinose transport transport via diffusion extracellular to periplasm | Raffinose [extracellular space] <=> Raffinose [periplasm] | several | - | WP_019388482.1 | -
RMNtex: L-rhamnose transport via diffusion (extracellular to periplasm) | L-Rhamnose [extracellular space] <=> L-Rhamnose [periplasm] | several | - | - | -
SO4tex: Sulfate transport via diffusion (extracellular to periplasm) | Sulfate [extracellular space] <=> Sulfate [periplasm] | several | - | WP_019385995.1 or WP_019387373.1 | -
UDPGtex: UDPglucose transport via diffusion (extracellular to periplasm) | UDPglucose [extracellular space] <=> UDPglucose [periplasm] | several | - | - | -
VALtex: L-valine transport via diffusion (extracellular to periplasm) | L-Valine [extracellular space] <=> L-Valine [periplasm] | several | - | WP_019385995.1 or WP_019387373.1 | -
XYLtex: D-xylose transport via diffusion (extracellular to periplasm) | D-Xylose [extracellular space] <=> D-Xylose [periplasm] | several | - | - | -
Zn2tex: Zinc (Zn+2) transport via diffusion (extracellular to periplasm) | Zinc [extracellular space] <=> Zinc [periplasm] | several | - | WP_019385995.1 or WP_019387373.1 | -

Genes: WP_019385995.1, WP_019387373.1, WP_019388482.1, WP_019388091.1